Amino Acid Metabolism in Kamptonema formosum PCC 6407
Subsystem of EMBL GEMs Kamptonema formosum PCC 6407, a genome-scale metabolic model of Kamptonema formosum PCC 6407. It holds 4 reactions and 3 genes.
The model file names no subsystems; reactions are grouped by the subsystem or pathway that their identifiers have in BiGG, VMH, KEGG or MetaCyc, so a group may be only a fragment of its pathway.

1. Phenylacetate-CoA ligase (indoleacetate)
   ATP + CoA + Indole 3 acetate -> AMP + Diphosphate + S-2-(indol-3-yl)acetyl-CoA  (cytosol)

2. Pyridoxal-5-phosphate synthase
   Glyceraldehyde 3-phosphate + L-Glutamine + Alpha-D-Ribose 5-phosphate -> L-Glutamate + H+ + 3 H2O + Phosphate + Pyridoxal 5'-phosphate  (cytosol)

3. Ornithine transacetylase, EC 2.3.1.35
   N2-Acetyl-L-ornithine + L-Glutamate <-> N-Acetyl-L-glutamate + Ornithine  (cytosol)
   Genes: WP_007355572.1 or WP_007355731.1

4. PUTA3, EC 1.2.1.88
   L-Glutamate 5-semialdehyde + H2O + NAD+ -> L-Glutamate + 2 H+ + NADH  (cytosol)
   Genes: WP_007354627.1